One subsystem of EMBL GEMs Desulfovibrio vulgaris str Hildenborough, a genome-scale metabolic model of Desulfovibrio vulgaris str Hildenborough: 23 reactions and 24 genes.
The model file names no subsystems; reactions are grouped by the subsystem or pathway that their identifiers have in BiGG, VMH, KEGG or MetaCyc, so a group may be only a fragment of its pathway.

- L-Aspartate + GTP + IMP => N6-(1,2-Dicarboxyethyl)-AMP + GDP + 2 H+ + Phosphate in the cytosol. Adenylosuccinate synthase (EC 6.3.4.4), encoded by YP_012414.1.
- N6-(1,2-Dicarboxyethyl)-AMP <=> AMP + Fumarate in the cytosol. Adenylsuccinate lyase (EC 4.3.2.2), encoded by YP_012154.1.
- (S)-2-[5-Amino-1-(5-phospho-D-ribosyl)imidazole-4-carboxamido]succinate <=> 5-Amino-1-(5-Phospho-D-ribosyl)imidazole-4-carboxamide + Fumarate in the cytosol. Adenylosuccinate lyase (EC 4.3.2.2), encoded by YP_012154.1.
- 10-Formyltetrahydrofolate + 5-Amino-1-(5-Phospho-D-ribosyl)imidazole-4-carboxamide <=> 5-Formamido-1-(5-phospho-D-ribosyl)imidazole-4-carboxamide + 5,6,7,8-Tetrahydrofolate in the cytosol. Phosphoribosylaminoimidazolecarboxamide formyltransferase (EC 2.1.2.3), encoded by YP_012445.1.
- H2O + IMP <=> 5-Formamido-1-(5-phospho-D-ribosyl)imidazole-4-carboxamide in the cytosol. IMP cyclohydrolase (EC 3.5.4.10), encoded by YP_012445.1.
- 10-Formyltetrahydrofolate + N1-(5-Phospho-D-ribosyl)glycinamide <=> N2-Formyl-N1-(5-phospho-D-ribosyl)glycinamide + H+ + 5,6,7,8-Tetrahydrofolate in the cytosol. Phosphoribosylglycinamide formyltransferase (EC 2.1.2.2), encoded by YP_009957.1.
- ATP + N2-Formyl-N1-(5-phospho-D-ribosyl)glycinamide + L-Glutamine + H2O => ADP + 2-(Formamido)-N1-(5-phospho-D-ribosyl)acetamidine + L-Glutamate + H+ + Phosphate in the cytosol. Phosphoribosylformylglycinamidine synthase (EC 6.3.5.3), encoded by YP_010216.1 or (YP_010841.1 and YP_012391.2).
- ATP + 2-(Formamido)-N1-(5-phospho-D-ribosyl)acetamidine => ADP + 5-amino-1-(5-phospho-D-ribosyl)imidazole + 2 H+ + Phosphate in the cytosol. Phosphoribosylaminoimidazole synthase (EC 6.3.3.1), encoded by YP_010625.1.
- 5-amino-1-(5-phospho-D-ribosyl)imidazole + ATP + Bicarbonate => 5-phosphoribosyl-5-carboxyaminoimidazole + ADP + H+ + Phosphate in the cytosol. Phosphoribosylaminoimidazole carboxylase (EC 6.3.4.18), encoded by YP_010283.1.
- 5-amino-1-(5-phospho-D-ribosyl)imidazole-4-carboxylate <=> 5-phosphoribosyl-5-carboxyaminoimidazole in the cytosol. Phosphoribosylaminoimidazole carboxylase (mutase rxn) (EC 5.4.99.18), encoded by YP_009711.1 or YP_010283.1.
- L-Aspartate + Carbamoyl phosphate => N-Carbamoyl-L-aspartate + H+ + Phosphate in the cytosol. Aspartate carbamoyltransferase (EC 2.1.3.2), encoded by YP_012113.1.
- (S)-Dihydroorotate + H2O <=> N-Carbamoyl-L-aspartate + H+ in the cytosol. Dihydroorotase (EC 3.5.2.3), encoded by YP_012114.1.
- ATP + L-Glutamine + H2O + UTP => ADP + CTP + L-Glutamate + 2 H+ + Phosphate in the cytosol. CTP synthase (glutamine) (EC 6.3.4.2), encoded by YP_010842.1.
- (S)-Dihydroorotate + Menaquinone 8 => Menaquinol 8 + Orotate in the cytosol. Dihydroorotic acid (menaquinone-8), encoded by YP_012523.1 and YP_012524.1.
- Orotidine 5'-phosphate + Diphosphate <=> Orotate + 5-Phospho-alpha-D-ribose 1-diphosphate in the cytosol. Orotate phosphoribosyltransferase (EC 2.4.2.10), encoded by YP_012155.1.
- L-Glutamine + H2O + 5-Phospho-alpha-D-ribose 1-diphosphate => L-Glutamate + Diphosphate + 5-Phospho-beta-D-ribosylamine in the cytosol. Glutamine phosphoribosyldiphosphate amidotransferase (EC 2.4.2.14), encoded by YP_009386.1.
- ATP + Glycine + 5-Phospho-beta-D-ribosylamine <=> ADP + N1-(5-Phospho-D-ribosyl)glycinamide + H+ + Phosphate in the cytosol. Phosphoribosylglycinamide synthase (EC 6.3.4.13), encoded by YP_009712.1.
- ATP + Formate + N1-(5-Phospho-D-ribosyl)glycinamide => ADP + N2-Formyl-N1-(5-phospho-D-ribosyl)glycinamide + H+ + Phosphate in the cytosol. GAR transformylase-T (EC 2.1.2.-), encoded by YP_009944.1.
- H2O + IMP + NAD+ => H+ + NADH + Xanthosine 5'-phosphate in the cytosol. IMP dehydrogenase (EC 1.1.1.205), encoded by YP_010265.1 or YP_011128.1.
- ATP + Ammonium + Xanthosine 5'-phosphate => AMP + GMP + 2 H+ + Diphosphate in the cytosol. GMP synthase (EC 6.3.5.2), encoded by YP_010264.1.
- ATP + L-Glutamine + H2O + Xanthosine 5'-phosphate => AMP + L-Glutamate + GMP + 2 H+ + Diphosphate in the cytosol. GMP synthase (EC 6.3.5.2), encoded by YP_010264.1.
- H+ + Orotidine 5'-phosphate => CO2 + UMP in the cytosol. Orotidine-5'-phosphate decarboxylase (EC 4.1.1.23), encoded by YP_010122.1.
- 5-amino-1-(5-phospho-D-ribosyl)imidazole-4-carboxylate + L-Aspartate + ATP => (S)-2-[5-Amino-1-(5-phospho-D-ribosyl)imidazole-4-carboxamido]succinate + ADP + H+ + Phosphate in the cytosol. Phosphoribosylaminoimidazolesuccinocarboxamide synthase (EC 6.3.2.6), encoded by YP_010016.1.

Subsystem: Purine and Pyrimidine Biosynthesis